One subsystem of 9838 (GEMsforTrophicLevels), a genome-scale metabolic model of Camelus dromedarius: 4155 reactions and 588 genes (part 16 of 20).

3171. Transport of PhePheThr, Extracellular
   H+ [extracellular] + Phenylalanyl-Phenylalaninyl-Threonine [extracellular] <-> H+ [cytosol] + Phenylalanyl-Phenylalaninyl-Threonine [cytosol]
   Genes: SLC15A2 or SLC15A1

3172. Transport of PheProArg, Extracellular
   H+ [extracellular] + Phenylalanyl-Prolyl-Arginine [extracellular] <-> H+ [cytosol] + Phenylalanyl-Prolyl-Arginine [cytosol]
   Genes: SLC15A2 or SLC15A1

3173. Transport of PheSerTrp, Extracellular
   H+ [extracellular] + Phenylalanyl-Seryl-Tryptophan [extracellular] <-> H+ [cytosol] + Phenylalanyl-Seryl-Tryptophan [cytosol]
   Genes: SLC15A2 or SLC15A1

3174. Transport of PheThrLys, Extracellular
   H+ [extracellular] + Phenylalanyl-Threonyl-Lysine [extracellular] <-> H+ [cytosol] + Phenylalanyl-Threonyl-Lysine [cytosol]
   Genes: SLC15A2 or SLC15A1

3175. Transport of PheTrpLeu, Extracellular
   H+ [extracellular] + Phenylalanyl-Tryptophanyl-Leucine [extracellular] <-> H+ [cytosol] + Phenylalanyl-Tryptophanyl-Leucine [cytosol]
   Genes: SLC15A2 or SLC15A1

3176. Transport of Phetyr, Extracellular
   H+ [extracellular] + Phenylalanyl-Tyrosine [extracellular] <-> H+ [cytosol] + Phenylalanyl-Tyrosine [cytosol]
   Genes: SLC15A2 or SLC15A1

3177. Transport of PhetyrGln, Extracellular
   H+ [extracellular] + Phenylalanyl-Tyrosinyl-Glutamine [extracellular] <-> H+ [cytosol] + Phenylalanyl-Tyrosinyl-Glutamine [cytosol]
   Genes: SLC15A2 or SLC15A1

3178. Transport of PhetyrLys, Extracellular
   H+ [extracellular] + Phenylalanyl-Tyrosinyl-Lysine [extracellular] <-> H+ [cytosol] + Phenylalanyl-Tyrosinyl-Lysine [cytosol]
   Genes: SLC15A2 or SLC15A1

3179. Transport of ProArgAsp, Extracellular
   H+ [extracellular] + Prolyl-Arginyl-Aspartate [extracellular] <-> H+ [cytosol] + Prolyl-Arginyl-Aspartate [cytosol]
   Genes: SLC15A2 or SLC15A1

3180. Transport of ProArgCys, Extracellular
   H+ [extracellular] + Prolyl-Arginyl-Cysteine [extracellular] <-> H+ [cytosol] + Prolyl-Arginyl-Cysteine [cytosol]
   Genes: SLC15A2 or SLC15A1

3181. Transport of ProAsnCys, Extracellular
   H+ [extracellular] + Prolyl-Asparaginyl-Cysteine [extracellular] <-> H+ [cytosol] + Prolyl-Asparaginyl-Cysteine [cytosol]
   Genes: SLC15A2 or SLC15A1

3182. Transport of ProCys, Extracellular
   H+ [extracellular] + Prolyl-Cysteine [extracellular] <-> H+ [cytosol] + Prolyl-Cysteine [cytosol]
   Genes: SLC15A2 or SLC15A1

3183. Transport of ProGlnPro, Extracellular
   H+ [extracellular] + Prolyl-Glutaminyl-Proline [extracellular] <-> H+ [cytosol] + Prolyl-Glutaminyl-Proline [cytosol]
   Genes: SLC15A2 or SLC15A1

3184. Transport of ProGluLys, Extracellular
   H+ [extracellular] + Prolyl-Glutamatsyl-Lysine [extracellular] <-> H+ [cytosol] + Prolyl-Glutamatsyl-Lysine [cytosol]
   Genes: SLC15A2 or SLC15A1

3185. Transport of ProHis, Extracellular
   H+ [extracellular] + Prolyl-Histidine [extracellular] <-> H+ [cytosol] + Prolyl-Histidine [cytosol]
   Genes: SLC15A2 or SLC15A1

3186. Transport of ProHistyr, Extracellular
   H+ [extracellular] + Prolyl-Histidyl-Tyrosine [extracellular] <-> H+ [cytosol] + Prolyl-Histidyl-Tyrosine [cytosol]
   Genes: SLC15A2 or SLC15A1

3187. Transport of ProLeuArg, Extracellular
   H+ [extracellular] + Prolyl-Leucyl-Arginine [extracellular] <-> H+ [cytosol] + Prolyl-Leucyl-Arginine [cytosol]
   Genes: SLC15A2 or SLC15A1

3188. Transport of ProLysPro, Extracellular
   H+ [extracellular] + Prolyl-Lysyl-Proline [extracellular] <-> H+ [cytosol] + Prolyl-Lysyl-Proline [cytosol]
   Genes: SLC15A2 or SLC15A1

3189. Transport of ProPhe, Extracellular
   H+ [extracellular] + Prolyl-Phenylalanine [extracellular] <-> H+ [cytosol] + Prolyl-Phenylalanine [cytosol]
   Genes: SLC15A2 or SLC15A1

3190. Transport of ProProArg, Extracellular
   H+ [extracellular] + Prolyl-Prolyl-Arginine [extracellular] <-> H+ [cytosol] + Prolyl-Prolyl-Arginine [cytosol]
   Genes: SLC15A2 or SLC15A1

3191. Transport of ProProPro, Extracellular
   H+ [extracellular] + Prolyl-Prolyl-Proline [extracellular] <-> H+ [cytosol] + Prolyl-Prolyl-Proline [cytosol]
   Genes: SLC15A2 or SLC15A1

3192. Transport of ProTrpLys, Extracellular
   H+ [extracellular] + Prolyl-Tryptophanyl-Lysine [extracellular] <-> H+ [cytosol] + Prolyl-Tryptophanyl-Lysine [cytosol]
   Genes: SLC15A2 or SLC15A1

3193. Transport of ProTrpThr, Extracellular
   H+ [extracellular] + Prolyl-Tryptophanyl-Threonine [extracellular] <-> H+ [cytosol] + Prolyl-Tryptophanyl-Threonine [cytosol]
   Genes: SLC15A2 or SLC15A1

3194. Transport of ProValGln, Extracellular
   H+ [extracellular] + Prolyl-Valyl-Glutamine [extracellular] <-> H+ [cytosol] + Prolyl-Valyl-Glutamine [cytosol]
   Genes: SLC15A2 or SLC15A1

3195. Transport of SerArgAla, Extracellular
   H+ [extracellular] + Seryl-Arginyl-Alanine [extracellular] <-> H+ [cytosol] + Seryl-Arginyl-Alanine [cytosol]
   Genes: SLC15A2 or SLC15A1

3196. Transport of SerArgTrp, Extracellular
   H+ [extracellular] + Seryl-Arginyl-Tryptophan [extracellular] <-> H+ [cytosol] + Seryl-Arginyl-Tryptophan [cytosol]
   Genes: SLC15A2 or SLC15A1

3197. Transport of SerCysArg, Extracellular
   H+ [extracellular] + Seryl-Cysteinyl-Arginine [extracellular] <-> H+ [cytosol] + Seryl-Cysteinyl-Arginine [cytosol]
   Genes: SLC15A2 or SLC15A1

3198. Transport of SerGlyGlu, Extracellular
   H+ [extracellular] + Seryl-Glycyl-Glutamate [extracellular] <-> H+ [cytosol] + Seryl-Glycyl-Glutamate [cytosol]
   Genes: SLC15A2 or SLC15A1

3199. Transport of SerLysHis, Extracellular
   H+ [extracellular] + Seryl-Lysyl-Histidine [extracellular] <-> H+ [cytosol] + Seryl-Lysyl-Histidine [cytosol]
   Genes: SLC15A2 or SLC15A1

3200. Transport of SerPheLys, Extracellular
   H+ [extracellular] + Seryl-Phenylalanyl-Lysine [extracellular] <-> H+ [cytosol] + Seryl-Phenylalanyl-Lysine [cytosol]
   Genes: SLC15A2 or SLC15A1

3201. Transport of SerTrpHis, Extracellular
   H+ [extracellular] + Seryl-Tryptophanyl-Histidine [extracellular] <-> H+ [cytosol] + Seryl-Tryptophanyl-Histidine [cytosol]
   Genes: SLC15A2 or SLC15A1

3202. Transport of ThrArgtyr, Extracellular
   H+ [extracellular] + Threonyl-Arginyl-Tyrosine [extracellular] <-> H+ [cytosol] + Threonyl-Arginyl-Tyrosine [cytosol]
   Genes: SLC15A2 or SLC15A1

3203. Transport of ThrAsntyr, Extracellular
   H+ [extracellular] + Threonyl-Asparaginyl-Tyrosine [extracellular] <-> H+ [cytosol] + Threonyl-Asparaginyl-Tyrosine [cytosol]
   Genes: SLC15A2 or SLC15A1

3204. Transport of ThrGlnGlu, Extracellular
   H+ [extracellular] + Threonyl-Glutaminyl-Glutamate [extracellular] <-> H+ [cytosol] + Threonyl-Glutaminyl-Glutamate [cytosol]
   Genes: SLC15A2 or SLC15A1

3205. Transport of ThrGlntyr, Extracellular
   H+ [extracellular] + Threonyl-Glutaminyl-Tyrosine [extracellular] <-> H+ [cytosol] + Threonyl-Glutaminyl-Tyrosine [cytosol]
   Genes: SLC15A2 or SLC15A1

3206. Transport of ThrHisHis, Extracellular
   H+ [extracellular] + Threonyl-Histidinyl-Histidine [extracellular] <-> H+ [cytosol] + Threonyl-Histidinyl-Histidine [cytosol]
   Genes: SLC15A2 or SLC15A1

3207. Transport of ThrIleArg, Extracellular
   H+ [extracellular] + Threonyl-Isoleucyl-Arginine [extracellular] <-> H+ [cytosol] + Threonyl-Isoleucyl-Arginine [cytosol]
   Genes: SLC15A2 or SLC15A1

3208. Transport of ThrMetArg, Extracellular
   H+ [extracellular] + Threonyl-Methionyl-Arginine [extracellular] <-> H+ [cytosol] + Threonyl-Methionyl-Arginine [cytosol]
   Genes: SLC15A2 or SLC15A1

3209. Transport of ThrPheArg, Extracellular
   H+ [extracellular] + Threonyl-Phenylalanyl-Arginine [extracellular] <-> H+ [cytosol] + Threonyl-Phenylalanyl-Arginine [cytosol]
   Genes: SLC15A2 or SLC15A1

3210. Transport of ThrSerArg, Extracellular
   H+ [extracellular] + Threonyl-Seryl-Arginine [extracellular] <-> H+ [cytosol] + Threonyl-Seryl-Arginine [cytosol]
   Genes: SLC15A2 or SLC15A1

3211. Transport of ThrThrArg, Extracellular
   H+ [extracellular] + Threonyl-Threonyl-Arginine [extracellular] <-> H+ [cytosol] + Threonyl-Threonyl-Arginine [cytosol]
   Genes: SLC15A2 or SLC15A1

3212. Transport of ThrtyrMet, Extracellular
   H+ [extracellular] + Threonyl-Tyrosyl-Methionine [extracellular] <-> H+ [cytosol] + Threonyl-Tyrosyl-Methionine [cytosol]
   Genes: SLC15A2 or SLC15A1

3213. Transport of TrpAlaPro, Extracellular
   H+ [extracellular] + Tryptophanyl-Alanyl-Proline [extracellular] <-> H+ [cytosol] + Tryptophanyl-Alanyl-Proline [cytosol]
   Genes: SLC15A2 or SLC15A1

3214. Transport of TrpArgAla, Extracellular
   H+ [extracellular] + Tryptophanyl-Arginyl-Alanine [extracellular] <-> H+ [cytosol] + Tryptophanyl-Arginyl-Alanine [cytosol]
   Genes: SLC15A2 or SLC15A1

3215. Transport of TrpAspAsp, Extracellular
   H+ [extracellular] + Tryptophanyl-Aspartyl-Aspartate [extracellular] <-> H+ [cytosol] + Tryptophanyl-Aspartyl-Aspartate [cytosol]
   Genes: SLC15A2 or SLC15A1

3216. Transport of TrpGlnGln, Extracellular
   H+ [extracellular] + Tryptophanyl-Glutaminyl-Glutamine [extracellular] <-> H+ [cytosol] + Tryptophanyl-Glutaminyl-Glutamine [cytosol]
   Genes: SLC15A2 or SLC15A1

3217. Transport of TrpGluGly, Extracellular
   H+ [extracellular] + Tryptophanyl-Glutamyl-Glycine [extracellular] <-> H+ [cytosol] + Tryptophanyl-Glutamyl-Glycine [cytosol]
   Genes: SLC15A2 or SLC15A1

3218. Transport of TrpGluLeu, Extracellular
   H+ [extracellular] + Tryptophanyl-Glutamyl-Leucine [extracellular] <-> H+ [cytosol] + Tryptophanyl-Glutamyl-Leucine [cytosol]
   Genes: SLC15A2 or SLC15A1

3219. Transport of TrpGluPro, Extracellular
   H+ [extracellular] + Tryptophanyl-Glutamyl-Proline [extracellular] <-> H+ [cytosol] + Tryptophanyl-Glutamyl-Proline [cytosol]
   Genes: SLC15A2 or SLC15A1

3220. Transport of TrpGlutyr, Extracellular
   H+ [extracellular] + Tryptophanyl-Glutamyl-Tyrosine [extracellular] <-> H+ [cytosol] + Tryptophanyl-Glutamyl-Tyrosine [cytosol]
   Genes: SLC15A2 or SLC15A1

3221. Transport of TrpGlyLeu, Extracellular
   H+ [extracellular] + Tryptophanyl-Glycyl-Leucine [extracellular] <-> H+ [cytosol] + Tryptophanyl-Glycyl-Leucine [cytosol]
   Genes: SLC15A2 or SLC15A1

3222. Transport of TrpGlyPhe, Extracellular
   H+ [extracellular] + Tryptophanyl-Glycyl-Phenylalanine [extracellular] <-> H+ [cytosol] + Tryptophanyl-Glycyl-Phenylalanine [cytosol]
   Genes: SLC15A2 or SLC15A1

3223. Transport of TrpGlyVal, Extracellular
   H+ [extracellular] + Tryptophanyl-Glycyl-Valine [extracellular] <-> H+ [cytosol] + Tryptophanyl-Glycyl-Valine [cytosol]
   Genes: SLC15A2 or SLC15A1

3224. Transport of TrpHisMet, Extracellular
   H+ [extracellular] + Tryptophanyl-Histidyl-Methionine [extracellular] <-> H+ [cytosol] + Tryptophanyl-Histidyl-Methionine [cytosol]
   Genes: SLC15A2 or SLC15A1

3225. Transport of TrpIleLys, Extracellular
   H+ [extracellular] + Tryptophanyl-Isoleucyl-Lysine [extracellular] <-> H+ [cytosol] + Tryptophanyl-Isoleucyl-Lysine [cytosol]
   Genes: SLC15A2 or SLC15A1

3226. Transport of TrpIleTrp, Extracellular
   H+ [extracellular] + Tryptophanyl-Isoleucyl-Tryptophan [extracellular] <-> H+ [cytosol] + Tryptophanyl-Isoleucyl-Tryptophan [cytosol]
   Genes: SLC15A2 or SLC15A1

3227. Transport of TrpLeuVal, Extracellular
   H+ [extracellular] + Tryptophanyl-Leucyl-Valine [extracellular] <-> H+ [cytosol] + Tryptophanyl-Leucyl-Valine [cytosol]
   Genes: SLC15A2 or SLC15A1

3228. Transport of TrpLys, Extracellular
   H+ [extracellular] + Tryptophanyl-Lysine [extracellular] <-> H+ [cytosol] + Tryptophanyl-Lysine [cytosol]
   Genes: SLC15A2 or SLC15A1

3229. Transport of TrpMetArg, Extracellular
   H+ [extracellular] + Tryptophanyl-Methionyl-Arginine [extracellular] <-> H+ [cytosol] + Tryptophanyl-Methionyl-Arginine [cytosol]
   Genes: SLC15A2 or SLC15A1

3230. Transport of TrpMetVal, Extracellular
   H+ [extracellular] + Tryptophanyl-Methionyl-Valine [extracellular] <-> H+ [cytosol] + Tryptophanyl-Methionyl-Valine [cytosol]
   Genes: SLC15A2 or SLC15A1

3231. Transport of TrpPhe, Extracellular
   H+ [extracellular] + Tryptophanyl-Phenylalanine [extracellular] <-> H+ [cytosol] + Tryptophanyl-Phenylalanine [cytosol]
   Genes: SLC15A2 or SLC15A1

3232. Transport of TrpProGly, Extracellular
   H+ [extracellular] + Tryptophanyl-Prolyl-Glycine [extracellular] <-> H+ [cytosol] + Tryptophanyl-Prolyl-Glycine [cytosol]
   Genes: SLC15A2 or SLC15A1

3233. Transport of TrpProLeu, Extracellular
   H+ [extracellular] + Tryptophanyl-Prolyl-Leucine [extracellular] <-> H+ [cytosol] + Tryptophanyl-Prolyl-Leucine [cytosol]
   Genes: SLC15A2 or SLC15A1

3234. Transport of TrpProVal, Extracellular
   H+ [extracellular] + Tryptophanyl-Prolyl-Valine [extracellular] <-> H+ [cytosol] + Tryptophanyl-Prolyl-Valine [cytosol]
   Genes: SLC15A2 or SLC15A1

3235. Transport of TrpSertyr, Extracellular
   H+ [extracellular] + Tryptophanyl-Seryl-Tyrosine [extracellular] <-> H+ [cytosol] + Tryptophanyl-Seryl-Tyrosine [cytosol]
   Genes: SLC15A2 or SLC15A1

3236. Transport of TrpThrGlu, Extracellular
   H+ [extracellular] + Tryptophanyl-Threonyl-Glutamate [extracellular] <-> H+ [cytosol] + Tryptophanyl-Threonyl-Glutamate [cytosol]
   Genes: SLC15A2 or SLC15A1

3237. Transport of TrpThrIle, Extracellular
   H+ [extracellular] + Tryptophanyl-Threonyl-Isoleucine [extracellular] <-> H+ [cytosol] + Tryptophanyl-Threonyl-Isoleucine [cytosol]
   Genes: SLC15A2 or SLC15A1

3238. Transport of TrpThrtyr, Extracellular
   H+ [extracellular] + Tryptophanyl-Threonyl-Tyrosine [extracellular] <-> H+ [cytosol] + Tryptophanyl-Threonyl-Tyrosine [cytosol]
   Genes: SLC15A2 or SLC15A1

3239. Transport of TrptyrGln, Extracellular
   H+ [extracellular] + Tryptophanyl-Tyrosyl-Glutamine [extracellular] <-> H+ [cytosol] + Tryptophanyl-Tyrosyl-Glutamine [cytosol]
   Genes: SLC15A2 or SLC15A1

3240. Transport of Trptyrtyr, Extracellular
   H+ [extracellular] + Tryptophanyl-Tyrosyl-Tyrosine [extracellular] <-> H+ [cytosol] + Tryptophanyl-Tyrosyl-Tyrosine [cytosol]
   Genes: SLC15A2 or SLC15A1

3241. Transport of TrpValAsp, Extracellular
   H+ [extracellular] + Tryptophanyl-Valyl-Aspartate [extracellular] <-> H+ [cytosol] + Tryptophanyl-Valyl-Aspartate [cytosol]
   Genes: SLC15A2 or SLC15A1

3242. Transport of TyrAla, Extracellular
   H+ [extracellular] + Tyrosyl-Alanine [extracellular] <-> H+ [cytosol] + Tyrosyl-Alanine [cytosol]
   Genes: SLC15A2 or SLC15A1

3243. Transport of TyrAlaPhe, Extracellular
   H+ [extracellular] + Tyrosyl-Alaninyl-Phenylalanine [extracellular] <-> H+ [cytosol] + Tyrosyl-Alaninyl-Phenylalanine [cytosol]
   Genes: SLC15A2 or SLC15A1

3244. Transport of TyrArgGlu, Extracellular
   H+ [extracellular] + Tyrosyl-Arginyl-Glutamate [extracellular] <-> H+ [cytosol] + Tyrosyl-Arginyl-Glutamate [cytosol]
   Genes: SLC15A2 or SLC15A1

3245. Transport of TyrArgSer, Extracellular
   H+ [extracellular] + Tyrosyl-Arginyl-Serine [extracellular] <-> H+ [cytosol] + Tyrosyl-Arginyl-Serine [cytosol]
   Genes: SLC15A2 or SLC15A1

3246. Transport of TyrAspArg, Extracellular
   H+ [extracellular] + Tyrosyl-Aspartyl-Arginine [extracellular] <-> H+ [cytosol] + Tyrosyl-Aspartyl-Arginine [cytosol]
   Genes: SLC15A2 or SLC15A1

3247. Transport of TyrCysGly, Extracellular
   H+ [extracellular] + Tyrosyl-Cysteinyl-Glycine [extracellular] <-> H+ [cytosol] + Tyrosyl-Cysteinyl-Glycine [cytosol]
   Genes: SLC15A2 or SLC15A1

3248. Transport of TyrCysThr, Extracellular
   H+ [extracellular] + Tyrosyl-Cysteinyl-Threonine [extracellular] <-> H+ [cytosol] + Tyrosyl-Cysteinyl-Threonine [cytosol]
   Genes: SLC15A2 or SLC15A1

3249. Transport of TyrGlu, Extracellular
   H+ [extracellular] + Tyrosyl-Glutamate [extracellular] <-> H+ [cytosol] + Tyrosyl-Glutamate [cytosol]
   Genes: SLC15A2 or SLC15A1

3250. Transport of TyrLeuArg, Extracellular
   H+ [extracellular] + Tyrosyl-Leucyl-Arginine [extracellular] <-> H+ [cytosol] + Tyrosyl-Leucyl-Arginine [cytosol]
   Genes: SLC15A2 or SLC15A1

3251. Transport of TyrPhetyr, Extracellular
   H+ [extracellular] + Tyrosyl-Phenylalanyl-Tyrosine [extracellular] <-> H+ [cytosol] + Tyrosyl-Phenylalanyl-Tyrosine [cytosol]
   Genes: SLC15A2 or SLC15A1

3252. Transport of TyrThr, Extracellular
   H+ [extracellular] + Tyrosyl-Threonine [extracellular] <-> H+ [cytosol] + Tyrosyl-Threonine [cytosol]
   Genes: SLC15A2 or SLC15A1

3253. Transport of TyrTrpPhe, Extracellular
   H+ [extracellular] + Tyrosyl-Tryptophanyl-Phenylalanine [extracellular] <-> H+ [cytosol] + Tyrosyl-Tryptophanyl-Phenylalanine [cytosol]
   Genes: SLC15A2 or SLC15A1

3254. Transport of Tyrtyr, Extracellular
   H+ [extracellular] + Tyrosyl-Tyrosine [extracellular] <-> H+ [cytosol] + Tyrosyl-Tyrosine [cytosol]
   Genes: SLC15A2 or SLC15A1

3255. Transport of TyrValMet, Extracellular
   H+ [extracellular] + Tyrosyl-Valyl-Methionine [extracellular] <-> H+ [cytosol] + Tyrosyl-Valyl-Methionine [cytosol]
   Genes: SLC15A2 or SLC15A1

3256. Transport of ValArgGly, Extracellular
   H+ [extracellular] + Valyl-Arginyl-Glycine [extracellular] <-> H+ [cytosol] + Valyl-Arginyl-Glycine [cytosol]
   Genes: SLC15A2 or SLC15A1

3257. Transport of ValHisAsn, Extracellular
   H+ [extracellular] + Valyl-Histidyl-Asparagine [extracellular] <-> H+ [cytosol] + Valyl-Histidyl-Asparagine [cytosol]
   Genes: SLC15A2 or SLC15A1

3258. Transport of ValLeuPhe, Extracellular
   H+ [extracellular] + Valyl-Leucyl-Phenylalanine [extracellular] <-> H+ [cytosol] + Valyl-Leucyl-Phenylalanine [cytosol]
   Genes: SLC15A2 or SLC15A1

3259. Transport of ValLystyr, Extracellular
   H+ [extracellular] + Valyl-Lysyl-Tyrosine [extracellular] <-> H+ [cytosol] + Valyl-Lysyl-Tyrosine [cytosol]
   Genes: SLC15A2 or SLC15A1

3260. Transport of ValPheArg, Extracellular
   H+ [extracellular] + Valyl-Phenylalanyl-Arginine [extracellular] <-> H+ [cytosol] + Valyl-Phenylalanyl-Arginine [cytosol]
   Genes: SLC15A2 or SLC15A1

3261. Transport of ValProTrp, Extracellular
   H+ [extracellular] + Valyl-Prolyl-Tryptophan [extracellular] <-> H+ [cytosol] + Valyl-Prolyl-Tryptophan [cytosol]
   Genes: SLC15A2 or SLC15A1

3262. Transport of ValSerArg, Extracellular
   H+ [extracellular] + Valyl-Seryl-Arginine [extracellular] <-> H+ [cytosol] + Valyl-Seryl-Arginine [cytosol]
   Genes: SLC15A2 or SLC15A1

3263. Transport of ValTrpPhe, Extracellular
   H+ [extracellular] + Valyl-Tryptophanyl-Phenylalanine [extracellular] <-> H+ [cytosol] + Valyl-Tryptophanyl-Phenylalanine [cytosol]
   Genes: SLC15A2 or SLC15A1

3264. Transport of ValTrpVal, Extracellular
   H+ [extracellular] + Valyl-Tryptophanyl-Valine [extracellular] <-> H+ [cytosol] + Valyl-Tryptophanyl-Valine [cytosol]
   Genes: SLC15A2 or SLC15A1

3265. Transport of ValVal, Extracellular
   H+ [extracellular] + Valyl-Valine [extracellular] <-> H+ [cytosol] + Valyl-Valine [cytosol]
   Genes: SLC15A2 or SLC15A1

3266. Transport of TrpGlyAsp, Extracellular
   H+ [extracellular] + Tryptophanyl-Glycyl-Aspartate [extracellular] <-> H+ [cytosol] + Tryptophanyl-Glycyl-Aspartate [cytosol]
   Genes: SLC15A2 or SLC15A1

3267. Transport of 2-Palmitoylglycerophosphocholine
   2-Palmitoylglycerophosphocholine [extracellular] <-> 2-Palmitoylglycerophosphocholine [cytosol]

3268. Transport of 1-Gamma-Linolenoyl-Cholesterol, Cholesterol-Ester (18:3, Delta 6, 9, 12)
   1-Gamma-Linolenoyl-Cholesterol, Cholesterol-Ester (18:3, Delta 6, 9, 12) [extracellular] <-> 1-Gamma-Linolenoyl-Cholesterol, Cholesterol-Ester (18:3, Delta 6, 9, 12) [cytosol]

3269. Intracellular Transport of 1-Gamma-Linolenoyl-Cholesterol, Cholesterol-Ester (18:3, Delta 6, 9, 12)
   1-Gamma-Linolenoyl-Cholesterol, Cholesterol-Ester (18:3, Delta 6, 9, 12) [cytosol] <-> 1-Gamma-Linolenoyl-Cholesterol, Cholesterol-Ester (18:3, Delta 6, 9, 12) [lysosome]

3270. Transport of 1-Gamma-Linolenoyl-Cholesterol, Cholesterol-Ester (18:2, Delta 9, 12)
   1-Linoleoyl-Cholesterol, Cholesterol-Ester (18:2, Delta 9, 12) [extracellular] <-> 1-Linoleoyl-Cholesterol, Cholesterol-Ester (18:2, Delta 9, 12) [cytosol]

3271. Intracellular Transport of 1-Linoleoyl-Cholesterol, Cholesterol-Ester (18:2, Delta 9, 12)
   1-Linoleoyl-Cholesterol, Cholesterol-Ester (18:2, Delta 9, 12) [cytosol] <-> 1-Linoleoyl-Cholesterol, Cholesterol-Ester (18:2, Delta 9, 12) [lysosome]

3272. Transport of 1-Vaccenoyl-Cholesterol, Cholesterol-Ester (18:1, Delta 11)
   1-Vaccenoyl-Cholesterol, Cholesterol-Ester (18:1, Delta 11) [extracellular] <-> 1-Vaccenoyl-Cholesterol, Cholesterol-Ester (18:1, Delta 11) [cytosol]

3273. Intracellular Transport of 1-Vaccenoyl-Cholesterol, Cholesterol-Ester (18:1, Delta 11)
   1-Vaccenoyl-Cholesterol, Cholesterol-Ester (18:1, Delta 11) [cytosol] <-> 1-Vaccenoyl-Cholesterol, Cholesterol-Ester (18:1, Delta 11) [lysosome]

3274. Transport of 1-Timnodnoyl-Cholesterol, Cholesterol-Ester (20:5, Delta 5, 8, 11, 14, 17)
   1-Timnodnoyl-Cholesterol, Cholesterol-Ester (20:5, Delta 5,8,11,14,17) [extracellular] <-> 1-Timnodnoyl-Cholesterol, Cholesterol-Ester (20:5, Delta 5,8,11,14,17) [cytosol]

3275. Intracellular Transport of 1-Timnodnoyl-Cholesterol, Cholesterol-Ester (20:5, Delta 5, 8, 11, 14, 17)
   1-Timnodnoyl-Cholesterol, Cholesterol-Ester (20:5, Delta 5,8,11,14,17) [cytosol] <-> 1-Timnodnoyl-Cholesterol, Cholesterol-Ester (20:5, Delta 5,8,11,14,17) [lysosome]

3276. Transport of Cholesteryl Arachidonate, Cholesterol-Ester (20:4, Delta 5, 8, 11, 14)
   Cholesteryl Arachidonate, Cholesterol-Ester (20:4, Delta 5,8,11,14) [extracellular] <-> Cholesteryl Arachidonate, Cholesterol-Ester (20:4, Delta 5,8,11,14) [cytosol]

3277. Intracellular Transport of Cholesteryl Arachidonate, Cholesterol-Ester (20:4, Delta 5, 8, 11, 14)
   Cholesteryl Arachidonate, Cholesterol-Ester (20:4, Delta 5,8,11,14) [cytosol] <-> Cholesteryl Arachidonate, Cholesterol-Ester (20:4, Delta 5,8,11,14) [lysosome]

3278. Transport of Cholesteryl Docosahexanoate, Cholesterol-Ester (22:6, Delta 4, 7, 10, 13, 16, 19)
   Cholesteryl Docosahexanoate, Cholesterol-Ester (22:6, Delta 4,7,10,13,16,19) [extracellular] <-> Cholesteryl Docosahexanoate, Cholesterol-Ester (22:6, Delta 4,7,10,13,16,19) [cytosol]

3279. Intracellular Transport of Cholesteryl Docosahexanoate, Cholesterol-Ester (22:6, Delta 4, 7, 10, 13, 16, 19)
   Cholesteryl Docosahexanoate, Cholesterol-Ester (22:6, Delta 4,7,10,13,16,19) [cytosol] <-> Cholesteryl Docosahexanoate, Cholesterol-Ester (22:6, Delta 4,7,10,13,16,19) [lysosome]

3280. Transport of 1-Docosatetraenoyglycerophosphoethanolamine (22:4, Delta 7, 10, 13, 16)
   1-Docosatetraenoyglycerophosphoethanolamine (22:4, Delta 7, 10, 13, 16) [extracellular] <-> 1-Docosatetraenoyglycerophosphoethanolamine (22:4, Delta 7, 10, 13, 16) [cytosol]

3281. Transport of Lysopc A C26:1 (Delta 5)
   Lysopc A C26:1 (Delta 5) [extracellular] <-> Lysopc A C26:1 (Delta 5) [cytosol]

3282. Transport of Lysopc A C28:1 (Delta 5)
   Lysopc A C28:1 (Delta 5) [extracellular] <-> Lysopc A C28:1 (Delta 5) [cytosol]

3283. Transport of Lysopc A C28:0
   Lysopc A C28:0 [extracellular] <-> Lysopc A C28:0 [cytosol]

3284. Transport of 3-Hydroxy Butyryl Carnitine
   3-Hydroxy Butyryl Carnitine [extracellular] <-> 3-Hydroxy Butyryl Carnitine [cytosol]

3285. Transport of 3-Hydroxydodecanoylcarnitine
   3-Hydroxydodecanoylcarnitine [extracellular] <-> 3-Hydroxydodecanoylcarnitine [cytosol]

3286. Transport of 3-Hydroxydecanoylcarnitine
   3-Hydroxydecanoylcarnitine [extracellular] <-> 3-Hydroxydecanoylcarnitine [cytosol]

3287. Transport of 3-Hydroxyhexadecenoylcarnitine
   3-Hydroxyhexadecenoylcarnitine [extracellular] <-> 3-Hydroxyhexadecenoylcarnitine [cytosol]

3288. Transport of 3-Hydroxyhexadecanoylcarnitine
   3-Hydroxyhexadecanoylcarnitine [extracellular] <-> 3-Hydroxyhexadecanoylcarnitine [cytosol]

3289. Transport of 3-Hydroxy-Isovaleryl Carnitine
   3-Hydroxy-Isovaleryl Carnitine [extracellular] <-> 3-Hydroxy-Isovaleryl Carnitine [cytosol]

3290. Transport of 3-Hydroxyoctadecadienoylcarnitine
   3-Hydroxyoctadecadienoylcarnitine [extracellular] <-> 3-Hydroxyoctadecadienoylcarnitine [cytosol]

3291. Transport of 3-Hydroxyoctadecanoyl Carnitine
   3-Hydroxyoctadecanoyl Carnitine [extracellular] <-> 3-Hydroxyoctadecanoyl Carnitine [cytosol]

3292. Transport of 3-Hydroxy-Octadecenoyl Carnitine
   3-Hydroxy-Octadecenoyl Carnitine [extracellular] <-> 3-Hydroxy-Octadecenoyl Carnitine [cytosol]

3293. Transport of 3-Hydroxy-Tetradecanoyl Carnitine
   3-Hydroxy-Tetradecanoyl Carnitine [extracellular] <-> 3-Hydroxy-Tetradecanoyl Carnitine [cytosol]

3294. Transport of 3-Hydroxy Tetradecenoyl-7-Carnitine
   3-Hydroxy Tetradecenoyl-7-Carnitine [extracellular] <-> 3-Hydroxy Tetradecenoyl-7-Carnitine [cytosol]

3295. Transport of 3-Hydroxy Trans7, 10-Hexadecadienoyl Carnitine
   3-Hydroxy Trans7,10-Hexadecadienoyl Carnitine [extracellular] <-> 3-Hydroxy Trans7,10-Hexadecadienoyl Carnitine [cytosol]

3296. Transport of 3-Hydroxy Trans5, 8Tetradecadienoyl Carnitine
   3-Hydroxy Trans5,8Tetradecadienoyl Carnitine [extracellular] <-> 3-Hydroxy Trans5,8Tetradecadienoyl Carnitine [cytosol]

3297. Transport of Decenoyl Carnitine
   Decenoyl Carnitine [extracellular] <-> Decenoyl Carnitine [cytosol]

3298. Transport of Decanoyl Carnitine
   Decanoyl Carnitine [extracellular] <-> Decanoyl Carnitine [cytosol]

3299. Transport of Sebacoyl Carnitine
   Sebacoyl Carnitine [extracellular] <-> Sebacoyl Carnitine [cytosol]

3300. Transport of Dodecanedioyl Carnitine
   Dodecanedioyl Carnitine [extracellular] <-> Dodecanedioyl Carnitine [cytosol]

3301. Transport of Hexadecanedioic Acid Mono-L-Carnitine Ester
   Hexadecanedioic Acid Mono-L-Carnitine Ester [extracellular] <-> Hexadecanedioic Acid Mono-L-Carnitine Ester [cytosol]

3302. Transport of Malonyl Carnitine
   Malonyl Carnitine [extracellular] <-> Malonyl Carnitine [cytosol]

3303. Transport of Butyryl Carnitine
   O-butanoylcarnitine [extracellular] <-> O-butanoylcarnitine [cytosol]

3304. Transport of Succinyl Carnitine
   Succinyl Carnitine [extracellular] <-> Succinyl Carnitine [cytosol]

3305. Transport of Tiglyl Carnitine
   Tiglyl Carnitine [extracellular] <-> Tiglyl Carnitine [cytosol]

3306. Transport of Glutaryl Carnitine
   Glutaryl Carnitine [extracellular] <-> Glutaryl Carnitine [cytosol]

3307. Transport of Hexanoyl Carnitine
   Hexanoyl Carnitine [extracellular] <-> Hexanoyl Carnitine [cytosol]

3308. Transport of Adipoyl Carnitine
   Adipoyl Carnitine [extracellular] <-> Adipoyl Carnitine [cytosol]

3309. Transport of Octenoyl Carnitine
   Octenoyl Carnitine [extracellular] <-> Octenoyl Carnitine [cytosol]

3310. Transport of Octanoyl Carnitine
   L-octanoylcarnitine [extracellular] <-> L-octanoylcarnitine [cytosol]

3311. Transport of Suberyl Carnitine
   Suberyl Carnitine [extracellular] <-> Suberyl Carnitine [cytosol]

3312. Transport of Lauroyl Carnitine
   Lauroyl Carnitine [extracellular] <-> Lauroyl Carnitine [cytosol]

3313. Transport of Dodecenoyl Carnitine
   Dodecenoyl Carnitine [extracellular] <-> Dodecenoyl Carnitine [cytosol]

3314. Transport of Decadienoyl Carnitine
   Decadienoyl Carnitine [extracellular] <-> Decadienoyl Carnitine [cytosol]

3315. Transport of Isovaleryl Carnitine
   Isovaleryl Carnitine [extracellular] <-> Isovaleryl Carnitine [cytosol]

3316. Transport of Tetradecadienoyl Carnitine
   Tetradecadienoyl Carnitine [extracellular] <-> Tetradecadienoyl Carnitine [cytosol]

3317. Transport of Tetradecenoyl Carnitine
   Tetradecenoyl Carnitine [extracellular] <-> Tetradecenoyl Carnitine [cytosol]

3318. Intracellular Transport for Benzoyl-Glycine
   hippurate [mitochondria] <-> hippurate [cytosol]

3319. Transport of Hippurate (Benzoylglycine), Extracellular
   hippurate [cytosol] <-> hippurate [extracellular]

3320. Transport of Phenylacetylglycine, Mitochondrial
   phenylacetylglycine [mitochondria] <-> phenylacetylglycine [cytosol]

3321. Transport of phenylacetylglycine
   phenylacetylglycine [cytosol] <-> phenylacetylglycine [extracellular]
   Evidence: PMID 19072164

3322. Transport of Hexanoate (N-C6:0), Mitochondrial
   Hexanoate (N-C6:0) [mitochondria] <-> Hexanoate (N-C6:0) [cytosol]

3323. Transport of Hexanoate (N-C6:0), Peroxisome
   Hexanoate (N-C6:0) [peroxisome] <-> Hexanoate (N-C6:0) [cytosol]

3324. Transport of Hexanoate (N-C6:0), Extracellular
   Hexanoate (N-C6:0) [cytosol] <-> Hexanoate (N-C6:0) [extracellular]

3325. Transport of Homocystine
   L-Homocystine [cytosol] <-> L-Homocystine [extracellular]

3326. Transport of Phosphatidate, Mitochondrial, EC 3.2.1.18
   phosphatidate-LD-TAG pool [cytosol] <-> phosphatidate-LD-TAG pool [mitochondria]
   Evidence: PMID 22041191

3327. 3-Methoxytyramine Secretion via Secretory Vesicle (ATP Driven)
   3 3-methoxytyramine [cytosol] + 2 ATP [cytosol] + 2 H2O [cytosol] -> 2 ADP [cytosol] + 2 H+ [cytosol] + 2 Pi [cytosol] + 3 3-methoxytyramine [extracellular]
   Evidence: PMID 21749716

3328. Homocysteine Transport, Extracellular
   homocysteine [extracellular] <-> homocysteine [cytosol]
   Evidence: PMID 21749716

3329. Proton Diffusion
   H+ [extracellular] <-> H+ [cytosol]
   Evidence: PMID 21749716

3330. Core4 (Mucin O-Glycan) Export
   core 4 [Golgi apparatus] -> core 4 [extracellular]
   Evidence: PMID 25901891

3331. Core5 (Mucin O-Glycan) Export
   core 5 [Golgi apparatus] -> core 5 [extracellular]
   Evidence: PMID 25901891

3332. Core7 (Mucin O-Glycan) Export
   core 7 [Golgi apparatus] -> core 7 [extracellular]
   Evidence: PMID 25901891

3333. Core8 (Mucin O-Glycan) Export
   core 8 [Golgi apparatus] -> core 8 [extracellular]
   Evidence: PMID 25901891

3334. Dst_Antigen (Mucin O-Glycan) Export
   disialyl-T antigen [Golgi apparatus] -> disialyl-T antigen [extracellular]
   Evidence: PMID 25901891

3335. Galactosamine Import
   D-Galactosamine [extracellular] <-> D-Galactosamine [cytosol]
   Evidence: PMID 25901891

3336. Menaquinone Secretion/ Uptake (Menaquinone 10)
   Menaquinone-10 [cytosol] <-> Menaquinone-10 [extracellular]
   Evidence: PMID 25901891

3337. Menaquinone Secretion/ Uptake (Menaquinone 11)
   Menaquinone-11 [cytosol] <-> Menaquinone-11 [extracellular]
   Evidence: PMID 25901891

3338. Menaquinone Secretion/ Uptake (Menaquinone 7)
   Menaquinone-7 [cytosol] <-> Menaquinone-7 [extracellular]
   Evidence: PMID 25901891

3339. Menaquinone Secretion/ Uptake (Menaquinone 9)
   Menaquinone-9 [cytosol] <-> Menaquinone-9 [extracellular]
   Evidence: PMID 25901891

3340. De-Fuc Form of Pa6 (W/O Peptide Linkage) Transport, Lysosome to Extracellular
   de-Fuc form of PA6 (wo peptide linkage) [extracellular] <-> de-Fuc form of PA6 (wo peptide linkage) [cytosol]
   Evidence: PMID 25901891

3341. Stn_Antigen (Mucin O-Glycan) Export
   sialyl-Tn antigen [Golgi apparatus] -> sialyl-Tn antigen [extracellular]
   Evidence: PMID 25901891

3342. Lipoamide Transport, EC 3.1.1.23
   H+ [extracellular] + lipoamide [extracellular] <-> H+ [cytosol] + lipoamide [cytosol]
   Evidence: PMID 17536819

3343. Transport of Lipoamide, Mitochondrial
   lipoamide [cytosol] + H+ [inner mitochondria] -> H+ [mitochondria] + lipoamide [mitochondria]

3344. Transport of F1Alpha, Lysosomal, EC 6.2.1.2
   F1alpha [extracellular] <-> F1alpha [lysosome]

3345. HMR_8259
   F1alpha [Golgi apparatus] <-> F1alpha [lysosome]

3346. Transport of F1Alpha, Golgi Apparatus
   F1alpha [extracellular] <-> F1alpha [Golgi apparatus]

3347. Transport of gncore  1, Golgi Apparatus
   glcnac-alpha-1,4-core 1 [Golgi apparatus] <-> glcnac-alpha-1,4-core 1 [cytosol]

3348. Extracellular Transport of gncore  1
   glcnac-alpha-1,4-core 1 [cytosol] <-> glcnac-alpha-1,4-core 1 [extracellular]

3349. Transport of 3-(4-Hydroxyphenyl)Lactate, Mitochondrial
   4-hydroxyphenyllactate [cytosol] + H+ [cytosol] <-> H+ [mitochondria] + 4-hydroxyphenyllactate [mitochondria]

3350. Transport of 3-Hydroxy-Isobutyrate, Mitochondrial
   3-hydroxyisobutyrate [mitochondria] -> 3-hydroxyisobutyrate [cytosol]

3351. Transport of 3-Hydroxy-2-Methylpropanoate, Diffusion, EC 3.1.1.4
   3-hydroxyisobutyrate [cytosol] <-> 3-hydroxyisobutyrate [extracellular]

3352. Transport of 3-Hydroxypropionate, Mitochondrial
   hydracrylate [cytosol] <-> hydracrylate [mitochondria]

3353. Transport of N-Acetyl-L-Glutamate, Mitochondrial, EC 6.2.1.2
   N-acetyl-L-glutamate [cytosol] <-> N-acetyl-L-glutamate [mitochondria]

3354. Transport of Phosphatidyl Glycerol Phosphate, Mitochondrial, EC 6.2.1.2
   PGP-CL pool [mitochondria] <-> PGP-CL pool [cytosol]

3355. Transport of O-Methylhippurate, Extracellular
   O-methylhippurate [cytosol] <-> O-methylhippurate [extracellular]
   Evidence: PMID 4436409

3356. Transport of 5Alpha-Cholest-7-En-3Beta-Ol, Endoplasmatic Reticulum
   lathosterol [cytosol] <-> lathosterol [endoplasmic reticulum]

3357. Transport of Phosphatidylglycerol, Endoplasmatic Reticulum
   PG-CL pool [mitochondria] <-> PG-CL pool [cytosol]

3358. Phosphatidylglycerol Transport, EC 3.1.3.18
   PG-CL pool [extracellular] <-> PG-CL pool [cytosol]
   Evidence: PMID 2164460, 6290284

3359. Phosphatidylglycerol Transport by ABCa3
   ATP [cytosol] + H2O [cytosol] + PG-CL pool [cytosol] -> ADP [cytosol] + H+ [cytosol] + Pi [cytosol] + PG-CL pool [extracellular]
   Genes: ABCA3

3360. Transport of Phosphorylase-Limit Dextrin
   glycogenin G4G4 [cytosol] <-> glycogenin G4G4 [extracellular]

3361. Transport of 3Alpha, 7Alpha-Dihydroxy-5Beta-Cholestanate, Active Transport
   3alpha,7alpha-dihydroxy-5beta-cholestanate [cytosol] + ATP [cytosol] + H2O [cytosol] -> ADP [cytosol] + H+ [cytosol] + Pi [cytosol] + 3alpha,7alpha-dihydroxy-5beta-cholestanate [extracellular]
   Genes: ABCC11 or ABCC3 or ABCB11
   Evidence: PMID 19498215

3362. Transport of 3Alpha, 7Alpha-Dihydroxy-5Beta-Cholestanate, Sodium Symport
   3alpha,7alpha-dihydroxy-5beta-cholestanate [cytosol] + Na+ [cytosol] <-> Na+ [extracellular] + 3alpha,7alpha-dihydroxy-5beta-cholestanate [extracellular]
   Genes: SLC10A1
   Evidence: PMID 19498215

3363. Transport of 3Alpha, 7Alpha, 12Alpha-Trihydroxy-5Beta-Cholestanoate, Active Transport
   3alpha,7alpha,12alpha-trihydroxy-5beta-cholestanate [cytosol] + ATP [cytosol] + H2O [cytosol] -> ADP [cytosol] + H+ [cytosol] + Pi [cytosol] + 3alpha,7alpha,12alpha-trihydroxy-5beta-cholestanate [extracellular]
   Genes: ABCC11 or ABCC3 or ABCB11
   Evidence: PMID 19498215

3364. Transport of 3Alpha, 7Alpha, 12Alpha-Trihydroxy-5Beta-Cholestanoate, Sodium Symport
   3alpha,7alpha,12alpha-trihydroxy-5beta-cholestanate [cytosol] + Na+ [cytosol] <-> Na+ [extracellular] + 3alpha,7alpha,12alpha-trihydroxy-5beta-cholestanate [extracellular]
   Genes: SLC10A1
   Evidence: PMID 19498215

3365. Transport of 5Beta-Cholestane-3Alpha, 7Alpha, 26-Triol, Active Transport
   5beta-cholestane-3alpha,7alpha,26-triol [cytosol] + ATP [cytosol] + H2O [cytosol] -> ADP [cytosol] + H+ [cytosol] + Pi [cytosol] + 5beta-cholestane-3alpha,7alpha,26-triol [extracellular]
   Genes: ABCC11 or ABCC3 or ABCB11
   Evidence: PMID 19498215

3366. Transport of 5Beta-Cholestane-3Alpha, 7Alpha, 26-Triol, Sodium Symport
   5beta-cholestane-3alpha,7alpha,26-triol [cytosol] + Na+ [cytosol] <-> Na+ [extracellular] + 5beta-cholestane-3alpha,7alpha,26-triol [extracellular]
   Genes: SLC10A1
   Evidence: PMID 19498215

3367. Transport of 7-Ketolithocholate, Active Transport
   ATP [cytosol] + H2O [cytosol] + 7-Ketolithocholate [cytosol] -> ADP [cytosol] + H+ [cytosol] + Pi [cytosol] + 7-Ketolithocholate [extracellular]
   Genes: ABCC11 or ABCC3 or ABCB11
   Evidence: PMID 19498215

3368. Transport of 7-Ketolithocholate, Sodium Symport
   Na+ [cytosol] + 7-Ketolithocholate [cytosol] <-> Na+ [extracellular] + 7-Ketolithocholate [extracellular]
   Genes: SLC10A1
   Evidence: PMID 19498215

3369. Transport of Glycylleucine by the Apical Pept1 Amino Acid Transporters
   H+ [extracellular] + Glycylleucine [extracellular] -> H+ [cytosol] + Glycylleucine [cytosol]
   Genes: SLC15A1
   Evidence: PMID 7858848, 14965252, 14977407, 10330047

3370. Menaquinone Secretion/ Uptake (Menaquinone 8)
   Menaquinone-8 [cytosol] <-> Menaquinone-8 [extracellular]
   Evidence: PMID 25901891

3371. Transport of Phenylpyruvate via Proton Symport
   H+ [extracellular] + phenylpyruvate [extracellular] <-> H+ [cytosol] + phenylpyruvate [cytosol]
   Genes: SLC16A1 or ENSCDRG00005000249 or SLC16A3 or SLC16A7
   Evidence: PMID 4418160

3372. Transport of Phenylpyruvate via Proton Symport, Mitochondrial
   H+ [mitochondria] + phenylpyruvate [mitochondria] <-> H+ [cytosol] + phenylpyruvate [cytosol]
   Genes: MPC2 and MPC1
   Evidence: PMID 22883228, 25748677

3373. Transport of 3-Methoxy-4-Hydroxymandelate, Mitochondrial
   vanillylmandelate [mitochondria] -> vanillylmandelate [cytosol]
   Evidence: PMID 15317907

3374. Transport 3-Methoxy-4-Hydroxymandelate, Extracellular
   vanillylmandelate [cytosol] -> vanillylmandelate [extracellular]
   Evidence: PMID 15317907

Subsystem: Transport reactions